IMP biosynthesis via de novo pathway in Enterococcus canis

Class: Purine metabolism. Proteins placed by automatic annotation (unreviewed entries).

Sub-pathway: IMP from 5-formamido-1-(5-phospho-D-ribosyl)imidazole-4-carboxamide
Step 1 of 1: IMP cyclohydrolase (EC 3.5.4.10); phosphoribosylaminoimidazolecarboxamide formyltransferase (EC 2.1.2.3). Genes: purH (RU97_GL000101, A0A1L8RJE8)
  IMP + H2O = 5-formamido-1-(5-phospho-D-ribosyl)imidazole-4-carboxamide [RHEA:18445]
  (6R)-10-formyltetrahydrofolate + 5-amino-1-(5-phospho-beta-D-ribosyl)imidazole-4-carboxamide = 5-formamido-1-(5-phospho-D-ribosyl)imidazole-4-carboxamide + (6S)-5,6,7,8-tetrahydrofolate [RHEA:22192]

Sub-pathway: N(1)-(5-phospho-D-ribosyl)glycinamide from 5-phospho-alpha-D-ribose 1-diphosphate
Step 1 of 2: amidophosphoribosyltransferase (EC 2.4.2.14). Genes: purF (RU97_GL000104, A0A1L8RJC1)
  5-phospho-beta-D-ribosylamine + L-glutamate + diphosphate = 5-phospho-alpha-D-ribose 1-diphosphate + L-glutamine + H2O [RHEA:14905]
Step 2 of 2: phosphoribosylamine--glycine ligase (EC 6.3.4.13). Genes: purD (RU97_GL000100, A0A1L8RJD1)
  5-phospho-beta-D-ribosylamine + glycine + ATP = N(1)-(5-phospho-beta-D-ribosyl)glycinamide + ADP + phosphate + H(+) [RHEA:17453]

Sub-pathway: N(2)-formyl-N(1)-(5-phospho-D-ribosyl)glycinamide from N(1)-(5-phospho-D-ribosyl)glycinamide (10-formyl THF route)
Step 1 of 1: phosphoribosylglycinamide formyltransferase 1 (EC 2.1.2.2). Genes: purN (RU97_GL000102, A0A1L8RJC8)
  N(1)-(5-phospho-beta-D-ribosyl)glycinamide + (6R)-10-formyltetrahydrofolate = N(2)-formyl-N(1)-(5-phospho-beta-D-ribosyl)glycinamide + (6S)-5,6,7,8-tetrahydrofolate + H(+) [RHEA:15053]

Sub-pathway: 5-amino-1-(5-phospho-D-ribosyl)imidazole from N(2)-formyl-N(1)-(5-phospho-D-ribosyl)glycinamide
Step 1 of 2: phosphoribosylformylglycinamidine synthase (EC 6.3.5.3). Genes: purS (RU97_GL000107, A0A1L8RJI7), purL (RU97_GL000105, A0A1L8RJJ2)
  N(2)-formyl-N(1)-(5-phospho-beta-D-ribosyl)glycinamide + L-glutamine + ATP + H2O = 2-formamido-N(1)-(5-O-phospho-beta-D-ribosyl)acetamidine + L-glutamate + ADP + phosphate + H(+) [RHEA:17129]
Step 1 of 2: phosphoribosylformylglycinamidine synthase (EC 6.3.5.3); glutaminase (EC 3.5.1.2). Genes: purQ (RU97_GL000106, A0A1L8RJF2)
  N(2)-formyl-N(1)-(5-phospho-beta-D-ribosyl)glycinamide + L-glutamine + ATP + H2O = 2-formamido-N(1)-(5-O-phospho-beta-D-ribosyl)acetamidine + L-glutamate + ADP + phosphate + H(+) [RHEA:17129]
  L-glutamine + H2O = L-glutamate + NH4(+) [RHEA:15889]
Step 2 of 2: phosphoribosylformylglycinamidine cyclo-ligase (EC 6.3.3.1). Genes: purM (RU97_GL000103, A0A1L8RJC9)
  2-formamido-N(1)-(5-O-phospho-beta-D-ribosyl)acetamidine + ATP = 5-amino-1-(5-phospho-beta-D-ribosyl)imidazole + ADP + phosphate + H(+) [RHEA:23032]

Sub-pathway: 5-amino-1-(5-phospho-D-ribosyl)imidazole-4-carboxylate from 5-amino-1-(5-phospho-D-ribosyl)imidazole (N5-CAIR route)
Step 1 of 2: 5-(carboxyamino)imidazole ribonucleotide synthase (EC 6.3.4.18). Genes: purK (RU97_GL000116, A0A1L8RJG1)
  5-amino-1-(5-phospho-beta-D-ribosyl)imidazole + hydrogencarbonate + ATP = 5-carboxyamino-1-(5-phospho-D-ribosyl)imidazole + ADP + phosphate + 2 H(+) [RHEA:19317]

Sub-pathway: 5-amino-1-(5-phospho-D-ribosyl)imidazole-4-carboxamide from 5-amino-1-(5-phospho-D-ribosyl)imidazole-4-carboxylate
Step 1 of 2: phosphoribosylaminoimidazolesuccinocarboxamide synthase (EC 6.3.2.6). Genes: purC (RU97_GL000108, A0A1L8RJJ5)
  5-amino-1-(5-phospho-D-ribosyl)imidazole-4-carboxylate + L-aspartate + ATP = (2S)-2-[5-amino-1-(5-phospho-beta-D-ribosyl)imidazole-4-carboxamido]succinate + ADP + phosphate + 2 H(+) [RHEA:22628]
Step 2 of 2: adenylosuccinate lyase (EC 4.3.2.2). Genes: RU97_GL000115 (A0A1L8RJK2)
  (2S)-2-[5-amino-1-(5-phospho-beta-D-ribosyl)imidazole-4-carboxamido]succinate = 5-amino-1-(5-phospho-beta-D-ribosyl)imidazole-4-carboxamide + fumarate [RHEA:23920]
  N(6)-(1,2-dicarboxyethyl)-AMP = fumarate + AMP [RHEA:16853]
